Organism: Pseudolactococcus reticulitermitis. Proteins placed by automatic annotation (unreviewed entries).

Sub-pathway: L-glutamate 5-semialdehyde from L-glutamate
Step 1 of 2: glutamate 5-kinase (EC 2.7.2.11). Genes: proB (RsY01_208, A0A224WW95)
  L-glutamate + ATP = L-glutamyl 5-phosphate + ADP [RHEA:14877]
Step 2 of 2: glutamate-5-semialdehyde dehydrogenase (EC 1.2.1.41). Genes: proA (RsY01_205, A0A224X120)
  L-glutamate 5-semialdehyde + phosphate + NADP(+) = L-glutamyl 5-phosphate + NADPH + H(+) [RHEA:19541]

Sub-pathway: L-proline from L-glutamate 5-semialdehyde
Step 1 of 1: pyrroline-5-carboxylate reductase (EC 1.5.1.2). Genes: proC (RsY01_751, A0A224WYE7)
  L-proline + NADP(+) = (S)-1-pyrroline-5-carboxylate + NADPH + 2 H(+) [RHEA:14109]
  L-proline + NAD(+) = (S)-1-pyrroline-5-carboxylate + NADH + 2 H(+) [RHEA:14105]

Pathway: L-proline biosynthesis (amino-acid biosynthesis) in Pseudolactococcus reticulitermitis.
